Glycolysis in Rozella allomycis CSF55

Class: Carbohydrate degradation. Proteins placed by automatic annotation (unreviewed entries).

Sub-pathway: D-glyceraldehyde 3-phosphate and glycerone phosphate from D-glucose
Step 1 of 4: hexokinase (EC 2.7.1.1). Genes: O9G_000055 (A0A075ANT2)
  a D-hexose + ATP = a D-hexose 6-phosphate + ADP + H(+) [RHEA:22740]
  D-fructose + ATP = D-fructose 6-phosphate + ADP + H(+) [RHEA:16125]
Step 2 of 4: glucose-6-phosphate isomerase (EC 5.3.1.9). Genes: pgi (O9G_002349, A0A075B547)
  alpha-D-glucose 6-phosphate = beta-D-fructose 6-phosphate [RHEA:11816]
Step 3 of 4: 6-phosphofructokinase (EC 2.7.1.11). Genes: O9G_003979 (A0A075AU90)
  beta-D-fructose 6-phosphate + ATP = beta-D-fructose 1,6-bisphosphate + ADP + H(+) [RHEA:16109]
Step 4 of 4: fructose-bisphosphate aldolase (EC 4.1.2.13). Genes: O9G_004792 (A0A075ATE1)
  beta-D-fructose 1,6-bisphosphate = D-glyceraldehyde 3-phosphate + dihydroxyacetone phosphate [RHEA:14729]

Sub-pathway: D-glyceraldehyde 3-phosphate from glycerone phosphate
Step 1 of 1: triose-phosphate isomerase (EC 5.3.1.1). Genes: O9G_004891 (A0A075AWB6)
  D-glyceraldehyde 3-phosphate = dihydroxyacetone phosphate [RHEA:18585]

Sub-pathway: pyruvate from D-glyceraldehyde 3-phosphate
Step 1 of 5: glyceraldehyde-3-phosphate dehydrogenase (phosphorylating) (EC 1.2.1.12); glyceraldehyde-3-phosphate dehydrogenase (NAD(P)(+)) (phosphorylating) (EC 1.2.1.59). Genes: O9G_001189 (A0A075AST2)
  D-glyceraldehyde 3-phosphate + phosphate + NAD(+) = (2R)-3-phospho-glyceroyl phosphate + NADH + H(+) [RHEA:10300]
Step 4 of 5: phosphopyruvate hydratase (EC 4.2.1.11). Genes: O9G_000456 (A0A075ATR4)
  (2R)-2-phosphoglycerate = phosphoenolpyruvate + H2O [RHEA:10164]
Step 5 of 5: pyruvate kinase (EC 2.7.1.40). Genes: O9G_003033 (A0A075AZ21), O9G_002997 (A0A075AZZ2), O9G_004356 (A0A075B207)
  pyruvate + ATP = phosphoenolpyruvate + ADP + H(+) [RHEA:18157]

Not placed at a step:
Other members. Genes: O9G_003444 (A0A075B176)
